2-deoxy-D-ribose 1-phosphate degradation in Pontibacter mucosus

Class: Carbohydrate degradation. Proteins placed by automatic annotation (unreviewed entries).

Sub-pathway: D-glyceraldehyde 3-phosphate and acetaldehyde from 2-deoxy-alpha-D-ribose 1-phosphate
Step 2 of 2: deoxyribose-phosphate aldolase (EC 4.1.2.4). Genes: deoC (C8N40_10839, A0A2T5YEK0)
  2-deoxy-D-ribose 5-phosphate = D-glyceraldehyde 3-phosphate + acetaldehyde [RHEA:12821]
